EMBL GEMs Friedmanniella sagamiharensis DSM 21743: Glyoxylate Metabolism
Organism: Friedmanniella sagamiharensis DSM 21743
4 reactions and 5 genes.
The model file names no subsystems; reactions are grouped by the subsystem or pathway that their identifiers have in BiGG, VMH, KEGG or MetaCyc, so a group may be only a fragment of its pathway.

1. Glycerate kinase, EC 2.7.1.31
   ATP + (R)-Glycerate -> 3-Phospho-D-glycerate + ADP + H+  (cytosol)
   Genes: WP_091074943.1 or WP_091076839.1 or WP_091080508.1

2. Glycolate dehydrogenase (NAD), EC 1.1.1.79
   Glyoxylate + H+ + NADH -> Glycolate + NAD+  (cytosol)
   Genes: WP_091072586.1 or WP_091080108.1

3. Glycolate dehydrogenase (NADP), EC 1.1.1.79
   Glyoxylate + H+ + NADPH -> Glycolate + NADP+  (cytosol)
   Genes: WP_091080108.1

4. OXACOAL, EC 6.2.1.8
   ATP + CoA + Oxalate -> AMP + Oxalyl-CoA + Diphosphate  (cytosol)

Genes: WP_091074943.1, WP_091076839.1, WP_091080508.1, WP_091072586.1, WP_091080108.1